A KEGG organism pathway
Organism: Nocardiopsis sp. LDBS0036 (Prokaryotes > Bacteria > Actinomycetota > Nocardiopsis)
Projected from a reference pathway through KEGG orthologs, so not all of it need apply to this organism.
Only part of this genome's gene assignments is listed here.

Reactions
  Cholesterol => Cholest-4-en-3-one. Cholesterol + Oxygen <=> Cholest-4-en-3-one + Hydrogen peroxide (R01459, EC 1.1.3.6). Catalysed by cholesterol oxidase: UIS43_23905.
  (2E)-3-[(3aS,4S,5R,7aS)-5-Hydroxy-7a-methyl-1-oxooctahydro-1H-inden-4-yl]prop-2-enoyl-CoA => 3-[(3aS,4S,5R,7aS)-5-Hydroxy-7a-methyl-1-oxooctahydro-1H-inden-4-yl]-3-hydroxypropanoyl-CoA. (2E)-3-[(3aS,4S,5R,7aS)-5-Hydroxy-7a-methyl-1-oxooctahydro-1H-inden-4-yl]prop-2-enoyl-CoA + H2O <=> 3-[(3aS,4S,5R,7aS)-5-Hydroxy-7a-methyl-1-oxooctahydro-1H-inden-4-yl]-3-hydroxypropanoyl-CoA (R13477, EC 4.2.1.-). Catalysed by enoyl-CoA hydratase: UIS43_24835.
  3-[(3aS,4S,5R,7aS)-5-Hydroxy-7a-methyl-1-oxooctahydro-1H-inden-4-yl]-3-oxopropanoyl-CoA => Acetyl-CoA + (3aS,4S,5R,7aS)-5-Hydroxy-7a-methyl-1-oxooctahydro-1H-indene-4-carboxyl-CoA. 3-[(3aS,4S,5R,7aS)-5-Hydroxy-7a-methyl-1-oxooctahydro-1H-inden-4-yl]-3-oxopropanoyl-CoA + CoA <=> (3aS,4S,5R,7aS)-5-Hydroxy-7a-methyl-1-oxooctahydro-1H-indene-4-carboxyl-CoA + Acetyl-CoA (R13479, EC 2.3.1.16). Catalysed by acetyl-CoA acyltransferase: UIS43_07830, UIS43_14490.
  9-Carboxy-6-methyl-3,7-dioxononanoyl-CoA => Acetyl-CoA + 7-Carboxy-4-methyl-5-oxoheptanoyl-CoA. 9-Carboxy-6-methyl-3,7-dioxononanoyl-CoA + CoA <=> 7-Carboxy-4-methyl-5-oxoheptanoyl-CoA + Acetyl-CoA (R13483, EC 2.3.1.16). Catalysed by acetyl-CoA acyltransferase: UIS43_07830, UIS43_14490.
  Delta4-Dafachronic acid => (25S)-3-Oxocholest-4-en-26-oyl-CoA. ATP + Delta4-Dafachronic acid + CoA <=> AMP + Diphosphate + (25S)-3-Oxocholest-4-en-26-oyl-CoA (R10770, EC 6.2.1.42). Catalysed by 3-oxocholest-4-en-26-oate---CoA ligase: UIS43_24775.
  (25R)-3-Oxocholest-4-en-26-oate => (25R)-3-Oxocholest-4-en-26-oyl-CoA. (25R)-3-Oxocholest-4-en-26-oate + ATP + CoA <=> (25R)-3-Oxocholest-4-en-26-oyl-CoA + AMP + Diphosphate (R13461, EC 6.2.1.42). Catalysed by 3-oxocholest-4-en-26-oate---CoA ligase: UIS43_24775.
  (25R)-3-Oxocholest-4-en-26-oyl-CoA <=> (25S)-3-Oxocholest-4-en-26-oyl-CoA (R13462, EC 5.1.99.4). Catalysed by alpha-methylacyl-CoA racemase: UIS43_21750.
  3,24-Dioxocholest-4-en-26-oyl-CoA => Propanoyl-CoA + 3-Oxochol-4-en-24-oyl-CoA. 3,24-Dioxocholest-4-en-26-oyl-CoA + CoA <=> 3-Oxochol-4-en-24-oyl-CoA + Propanoyl-CoA (R13467, EC 2.3.1.16). Catalysed by acetyl-CoA acyltransferase: UIS43_07830, UIS43_14490.
  3,22-Dioxochol-4-en-24-oyl-CoA => Acetyl-CoA + 3-Oxopregnene-20-carboxyl-CoA. 3,22-Dioxochol-4-en-24-oyl-CoA + CoA <=> 3-Oxopregnene-20-carboxyl-CoA + Acetyl-CoA (R13471, EC 2.3.1.16). Catalysed by acetyl-CoA acyltransferase: UIS43_07830, UIS43_14490.

The pathway described above: Steroid degradation - Nocardiopsis sp. LDBS0036
KEGG pathway nocb00984
Class: Metabolism > Xenobiotics biodegradation and metabolism
